Ribosome - Variovorax xiamenensis
KEGG pathway vaw03010
Organism: Variovorax xiamenensis (Prokaryotes > Bacteria > Betaproteobacteria > Variovorax)
Derived from the reference map by orthology, which does not show that the pathway is active here.
Only part of this genome's gene assignments is listed here.
Class: Genetic Information Processing > Translation

Genes
  rplJ (SFB74_03945): large subunit ribosomal protein L10 [K02864]
  rplK (SFB74_03935): large subunit ribosomal protein L11 [K02867]
  rplM (SFB74_29075): 50S ribosomal protein L13 [K02871]
  rplN (SFB74_31620): large subunit ribosomal protein L14 [K02874]
  rplO (SFB74_31575): large subunit ribosomal protein L15 [K02876]
  rplP (SFB74_30545): large subunit ribosomal protein L16 [K02878]
  rplR (SFB74_31590): large subunit ribosomal protein L18 [K02881]
  rplT (SFB74_12485): large subunit ribosomal protein L20 [K02887]
  rplU (SFB74_26360): large subunit ribosomal protein L21 [K02888]
  rplV (SFB74_30555): large subunit ribosomal protein L22 [K02890]
  rplW (SFB74_30570): large subunit ribosomal protein L23 [K02892]
  rplX (SFB74_31615): large subunit ribosomal protein L24 [K02895]
  rpmA (SFB74_26355): large subunit ribosomal protein L27 [K02899]
  rpmB (SFB74_07865): large subunit ribosomal protein L28 [K02902]
  rpmC (SFB74_30540): large subunit ribosomal protein L29 [K02904]
  rplC (SFB74_30580): large subunit ribosomal protein L3 [K02906]
  rpmD (SFB74_31580): large subunit ribosomal protein L30 [K02907]
  rpmF (SFB74_08625): 50S ribosomal protein L32 [K02911]
  rpmG (SFB74_07860): large subunit ribosomal protein L33 [K02913]
  rpmH (SFB74_33205): large subunit ribosomal protein L34 [K02914]
  rpmI (SFB74_12480): large subunit ribosomal protein L35 [K02916]
  ykgO (SFB74_11230): large subunit ribosomal protein L36 [K02919]
  rpmJ (SFB74_31565): large subunit ribosomal protein L36 [K02919]
  rplE (SFB74_31610): large subunit ribosomal protein L5 [K02931]
  rplL (SFB74_03950): large subunit ribosomal protein L7/L12 [K02935]
  rplI (SFB74_21385): large subunit ribosomal protein L9 [K02939]
  rpsA (SFB74_09850): small subunit ribosomal protein S1 [K02945]
  rpsK (SFB74_31555): small subunit ribosomal protein S11 [K02948]
  rpsL (SFB74_30615): small subunit ribosomal protein S12 [K02950]
  rpsM (SFB74_31560): small subunit ribosomal protein S13 [K02952]
  rpsN (SFB74_31605): small subunit ribosomal protein S14 [K02954]
  rpsP (SFB74_09155): small subunit ribosomal protein S16 [K02959]
  rpsQ (SFB74_30535): small subunit ribosomal protein S17 [K02961]
  rpsR (SFB74_21390): small subunit ribosomal protein S18 [K02963]
  rpsS (SFB74_30560): small subunit ribosomal protein S19 [K02965]
  rpsB (SFB74_17810): small subunit ribosomal protein S2 [K02967]
  rpsU (SFB74_11900): small subunit ribosomal protein S21 [K02970]
  rpsC (SFB74_30550): small subunit ribosomal protein S3 [K02982]
  rpsD (SFB74_31550): small subunit ribosomal protein S4 [K02986]
  rpsE (SFB74_31585): small subunit ribosomal protein S5 [K02988]
  rpsF (SFB74_21400): small subunit ribosomal protein S6 [K02990]
  rpsG (SFB74_30610): small subunit ribosomal protein S7 [K02992]
  rpsH (SFB74_31600): small subunit ribosomal protein S8 [K02994]
  rpsI (SFB74_29070): small subunit ribosomal protein S9 [K02996]
